A KEGG organism pathway
Organism: Barnesiella viscericola (Prokaryotes > Bacteria > Bacteroidota > Barnesiella)
Genes are placed on KEGG's reference pathway by orthology. The organism may not use every step.

Reactions:
* L-Glutamate => 4-Aminobutanoate. L-Glutamate <=> 4-Aminobutanoate + CO2 (R00261, EC 4.1.1.15). Catalysed by glutamate decarboxylase: BARVI_11535.
* Propan-2-ol <=> Acetone. Propan-2-ol + NAD+ <=> Acetone + NADH + H+ (R10703, EC 1.1.1.-). Catalysed by alcohol dehydrogenase: BARVI_03975.
* Succinate <=> Fumarate. Quinone + Succinate <=> Hydroquinone + Fumarate (R02164, EC 1.3.5.1). Catalysed by succinate dehydrogenase flavoprotein subunit: sdhA (BARVI_07655); succinate dehydrogenase iron-sulfur subunit: BARVI_07650; succinate dehydrogenase cytochrome b subunit: BARVI_07660.
* Pyruvate => (S)-2-Acetolactate. (S)-2-Acetolactate + CO2 <=> 2 Pyruvate (R00226, EC 2.2.1.6). Catalysed by acetolactate synthase I/II/III large subunit: BARVI_03490; acetolactate synthase I/III small subunit: BARVI_03495.
* Pyruvate => Acetyl-CoA. 2 Reduced ferredoxin + Acetyl-CoA + CO2 + 2 H+ <=> 2 Oxidized ferredoxin + Pyruvate + CoA (R01196, EC 1.2.7.1, 1.2.7.11). Catalysed by 2-oxoglutarate/2-oxoacid ferredoxin oxidoreductase subunit alpha: BARVI_01690, BARVI_06625; 2-oxoglutarate/2-oxoacid ferredoxin oxidoreductase subunit beta: BARVI_01695, BARVI_06620; pyruvate-ferredoxin/flavodoxin oxidoreductase: BARVI_05475.
* Glutaconyl-1-CoA => Crotonoyl-CoA. Glutaconyl-1-CoA <=> Crotonoyl-CoA + CO2 (R03028, EC 1.3.8.6, 7.2.4.5). Catalysed by carboxybiotin decarboxylase: BARVI_04500; glutaconyl-CoA/methylmalonyl-CoA decarboxylase subunit gamma: BARVI_04505.

Compounds on the reference map, across all species:
Pyruvate; Acetyl-CoA; L-Glutamate; 2-Oxoglutarate; Succinate; Succinyl-CoA; Fumarate; Methanol; Butanoyl-CoA; Acetoacetate; Acetone; Succinate semialdehyde; Butanoic acid; Acetoacetyl-CoA; 4-Aminobutanoate; (S)-3-Hydroxy-3-methylglutaryl-CoA; (R)-Malate; Diacetyl; (R)-Acetoin; Crotonoyl-CoA; 4-Hydroxybutanoic acid; (R)-3-Hydroxybutanoate; (S)-3-Hydroxybutanoyl-CoA; Maleic acid; Butanal; (S)-Acetoin; Propan-2-ol; Vinylacetyl-CoA; Glutaconyl-1-CoA; Butanoylphosphate; 2-Hydroxyglutarate; (R,R)-Butane-2,3-diol; (S,S)-Butane-2,3-diol; 2-Hydroxyglutaryl-CoA; (R)-3-Hydroxybutanoyl-CoA; (R)-3-((R)-3-Hydroxybutanoyloxy)butanoate; (S)-2-Acetolactate; 1-Butanol; Poly-beta-hydroxybutyrate; 3-Butynoate; 3-Butyn-1-al; 3-Butyn-1-ol; 4-Hydroxybutyryl-CoA; Methyl acetate; meso-2,3-Butanediol; Propane; Butane

This pathway is Butanoate metabolism - Barnesiella viscericola.
KEGG pathway bvs00650
Class: Metabolism > Carbohydrate metabolism

Related pathways:
* Glycolysis / Gluconeogenesis; Citrate cycle (TCA cycle); Alanine, aspartate and glutamate metabolism; Arginine and proline metabolism; Pyruvate metabolism; Vitamin B6 metabolism
